# Amino sugar and nucleotide sugar metabolism - Pseudomonas syringae pv. tomato DC3000
KEGG pathway pst00520
Organism: Pseudomonas syringae pv. tomato DC3000 (Prokaryotes > Bacteria > other Gammaproteobacteria > Pseudomonas)
Derived from the reference map by orthology, which does not show that the pathway is active here.
Class: Metabolism > Glycan biosynthesis and metabolism

UDP-MurNAc biosynthesis, Fru-6P => UDP-MurNAc (module M00995, complete in this genome)
Step 1: D-Fructose 6-phosphate => D-Glucosamine 6-phosphate. L-Glutamine + D-Fructose 6-phosphate <=> L-Glutamate + D-Glucosamine 6-phosphate (R00768, EC 2.6.1.16). Catalysed by glutamine---fructose-6-phosphate transaminase (isomerizing): glmS (PSPTO_5595).
Step 2: D-Glucosamine 6-phosphate <=> alpha-D-Glucosamine 1-phosphate. alpha-D-Glucosamine 1-phosphate <=> D-Glucosamine 6-phosphate (R02060, EC 5.4.2.10). Catalysed by phosphoglucosamine mutase: glmM (PSPTO_4495).
Step 3: alpha-D-Glucosamine 1-phosphate => N-Acetyl-alpha-D-glucosamine 1-phosphate. Acetyl-CoA + alpha-D-Glucosamine 1-phosphate <=> CoA + N-Acetyl-alpha-D-glucosamine 1-phosphate (R05332, EC 2.3.1.157). Catalysed by bifunctional UDP-N-acetylglucosamine pyrophosphorylase / glucosamine-1-phosphate N-acetyltransferase: glmU (PSPTO_5597).
Step 4: N-Acetyl-alpha-D-glucosamine 1-phosphate => UDP-N-acetyl-alpha-D-glucosamine. UTP + N-Acetyl-alpha-D-glucosamine 1-phosphate <=> Diphosphate + UDP-N-acetyl-alpha-D-glucosamine (R00416, EC 2.7.7.23). Catalysed by bifunctional UDP-N-acetylglucosamine pyrophosphorylase / glucosamine-1-phosphate N-acetyltransferase: glmU.
Step 5: UDP-N-acetyl-alpha-D-glucosamine => UDP-N-acetyl-3-(1-carboxyvinyl)-D-glucosamine. Phosphoenolpyruvate + UDP-N-acetyl-alpha-D-glucosamine <=> UDP-N-acetyl-3-(1-carboxyvinyl)-D-glucosamine + Orthophosphate (R00660, EC 2.5.1.7). Catalysed by UDP-N-acetylglucosamine 1-carboxyvinyltransferase: murA (PSPTO_4441).
Step 6: UDP-N-acetyl-3-(1-carboxyvinyl)-D-glucosamine => UDP-N-acetylmuramate. UDP-N-acetylmuramate + NAD+ <=> UDP-N-acetyl-3-(1-carboxyvinyl)-D-glucosamine + NADH + H+ (R03191, EC 1.3.1.98). Catalysed by UDP-N-acetylmuramate dehydrogenase: murB (PSPTO_3842). Alternatively: UDP-N-acetylmuramate + NADP+ <=> UDP-N-acetyl-3-(1-carboxyvinyl)-D-glucosamine + NADPH + H+ (R03192, EC 1.3.1.98). Catalysed by UDP-N-acetylmuramate dehydrogenase: murB.

UDP-MurNAc biosynthesis, anhMurNAc => UDP-MurNAc (module M00996, complete in this genome)
Step 1: 1,6-Anhydro-N-acetyl-beta-muramate => N-Acetylmuramic acid 6-phosphate. ATP + 1,6-Anhydro-N-acetyl-beta-muramate + H2O <=> ADP + N-Acetylmuramic acid 6-phosphate (R12755, EC 2.7.1.170). Catalysed by anhydro-N-acetylmuramic acid kinase: PSPTO_0606.
Step 2: N-Acetylmuramic acid 6-phosphate => N-Acetylmuramate. N-Acetylmuramic acid 6-phosphate + H2O <=> N-Acetylmuramate + Orthophosphate (R11785, EC 3.1.3.105). Catalysed by N-acetyl-D-muramate 6-phosphate phosphatase: gph-2 (PSPTO_1741).
Step 3: N-Acetylmuramate => N-Acetylmuramic acid alpha-1-phosphate. N-Acetylmuramate + ATP <=> N-Acetylmuramic acid alpha-1-phosphate + ADP (R11024, EC 2.7.1.221). Catalysed by N-acetylmuramate 1-kinase: PSPTO_0555.
Step 4: N-Acetylmuramic acid alpha-1-phosphate => UDP-N-acetylmuramate. N-Acetylmuramic acid alpha-1-phosphate + UTP <=> UDP-N-acetylmuramate + Diphosphate (R11025, EC 2.7.7.99). Catalysed by N-acetyl-alpha-D-muramate 1-phosphate uridylyltransferase: PSPTO_0556.

UDP-Glc biosynthesis, Glc => UDP-Glc (module M00549, complete in this genome)
Step 1: alpha-D-Glucose => alpha-D-Glucose 6-phosphate. ATP + alpha-D-Glucose <=> ADP + alpha-D-Glucose 6-phosphate (R01786, EC 2.7.1.2). Catalysed by glucokinase: glk (PSPTO_1289).
Step 2: alpha-D-Glucose 6-phosphate <=> D-Glucose 1-phosphate. D-Glucose 1-phosphate <=> alpha-D-Glucose 6-phosphate (R00959, EC 5.4.2.2). Catalysed by phosphoglucomutase: pgm (PSPTO_3035); phosphomannomutase / phosphoglucomutase: algC (PSPTO_0083).
Step 3: D-Glucose 1-phosphate <=> UDP-glucose. UTP + D-Glucose 1-phosphate <=> Diphosphate + UDP-glucose (R00289, EC 2.7.7.9). Catalysed by UTP--glucose-1-phosphate uridylyltransferase: galU (PSPTO_3113).

GDP-Man biosynthesis, Fru-6P => GDP-Man (module M01000, complete in this genome)
Step 1: D-Fructose 6-phosphate <=> D-Mannose 6-phosphate. D-Mannose 6-phosphate <=> D-Fructose 6-phosphate (R00772, EC 5.3.1.8). Catalysed by mannose-1-phosphate guanylyltransferase / mannose-6-phosphate isomerase: algA (PSPTO_1232), PSPTO_3530.
Step 2: D-Mannose 6-phosphate <=> D-Mannose 1-phosphate (R01818, EC 5.4.2.8). Catalysed by phosphomannomutase / phosphoglucomutase: algC.
Step 3: D-Mannose 1-phosphate <=> GDP-mannose. GTP + D-Mannose 1-phosphate <=> Diphosphate + GDP-mannose (R00885, EC 2.7.7.13). Catalysed by mannose-1-phosphate guanylyltransferase / mannose-6-phosphate isomerase: algA, PSPTO_3530.

UDP-GlcA/GalA biosynthesis, UDP-Glc => UDP-GlcA => UDP-GalA (module M00999, complete in this genome)
Step 1: UDP-glucose => UDP-glucuronate. UDP-glucose + H2O + 2 NAD+ <=> UDP-glucuronate + 2 NADH + 2 H+ (R00286, EC 1.1.1.22). Catalysed by UDPglucose 6-dehydrogenase: PSPTO_2891, PSPTO_5585.
Step 2: UDP-glucuronate <=> UDP-D-galacturonate (R01385, EC 5.1.3.6). Catalysed by UDP-glucuronate 4-epimerase: PSPTO_5586.

UDP-Galf biosynthesis, UDP-Glc => UDP-Galf (module M01004, complete in this genome)
Step 1: UDP-glucose <=> UDP-alpha-D-galactose (R00291, EC 5.1.3.2). Catalysed by UDP-glucose 4-epimerase: PSPTO_0678, galE (PSPTO_2900).
Step 2: UDP-alpha-D-galactose <=> UDP-alpha-D-galactofuranose (R00505, EC 5.4.99.9). Catalysed by UDP-galactopyranose mutase: glf (PSPTO_2898).

Further reactions
UDP-N-acetyl-alpha-D-glucosamine <=> UDP-N-acetyl-D-mannosamine (R00420, EC 5.1.3.14). Catalysed by UDP-N-acetylglucosamine 2-epimerase (non-hydrolysing): PSPTO_1196.
N-Acetyl-D-glucosamine => N-Acetyl-alpha-D-glucosamine 1-phosphate. N-Acetyl-D-glucosamine + ATP <=> N-Acetyl-alpha-D-glucosamine 1-phosphate + ADP (R08968, EC 2.7.1.162, 2.7.1.-). Catalysed by N-acetylmuramate 1-kinase: PSPTO_0555.
Chitobiose => N-Acetyl-D-glucosamine. Chitobiose + H2O <=> 2 N-Acetyl-D-glucosamine (R00022, EC 3.2.1.52). Catalysed by beta-N-acetylhexosaminidase: nagZ (PSPTO_3507).
alpha-D-Glucose 6-phosphate <=> beta-D-Fructose 6-phosphate (R02740, EC 5.3.1.9). Catalysed by glucose-6-phosphate isomerase: pgi (PSPTO_0959).
alpha-D-Glucose 6-phosphate <=> D-Fructose 6-phosphate (R13199, EC 5.3.1.9). Catalysed by glucose-6-phosphate isomerase: pgi.
UDP-L-arabinose <=> UDP-L-arabinofuranose (R09009, EC 5.4.99.9). Catalysed by UDP-galactopyranose mutase: glf.
GDP-mannose => GDP-D-mannuronate. GDP-mannose + H2O + 2 NAD+ <=> GDP-D-mannuronate + 2 NADH + 2 H+ (R00880, EC 1.1.1.132). Catalysed by GDP-mannose 6-dehydrogenase: algD (PSPTO_1243).
D-Fructose => D-Fructose 6-phosphate. ATP + D-Fructose <=> ADP + D-Fructose 6-phosphate (R00760, EC 2.7.1.4). Catalysed by fructokinase: PSPTO_2701.

Other genes on the map
gmd (PSPTO_1005): GDP-mannose 4,6-dehydratase [K01711; EC 4.2.1.47]
PSPTO_1007: GDP-6-deoxy-D-lyxo-4-hexulose reductase [K15856; EC 1.1.1.281]
PSPTO_5240: oxidoreductase, iron-sulfur-binding protein [K00523; EC 1.17.1.1]

Modules complete in this genome
UDP-Glc biosynthesis, Glc => UDP-Glc (M00549)
UDP-GlcNAc biosynthesis, prokaryotes, Fru-6P => UDP-GlcNAc (M00909)
UDP-MurNAc biosynthesis, Fru-6P => UDP-MurNAc (M00995)
UDP-GlcA/GalA biosynthesis, UDP-Glc => UDP-GlcA => UDP-GalA (M00999)
UDP-MurNAc biosynthesis, anhMurNAc => UDP-MurNAc (M00996)
UDP-Galf biosynthesis, UDP-Glc => UDP-Galf (M01004)
GDP-Man biosynthesis, Fru-6P => GDP-Man (M01000)
